GDP-alpha-D-mannose biosynthesis in Callaeas wilsoni

Class: Nucleotide-sugar biosynthesis. Proteins placed by automatic annotation (unreviewed entries).

Sub-pathway: alpha-D-mannose 1-phosphate from D-fructose 6-phosphate
Step 1 of 2: mannose-6-phosphate isomerase (EC 5.3.1.8). Genes: Mpi (CALWIL_R01344, A0A7L4KNE9)
  D-mannose 6-phosphate = D-fructose 6-phosphate [RHEA:12356]
Step 2 of 2: phosphomannomutase (EC 5.4.2.8). Genes: Pmm2 (CALWIL_R01071, A0A7L4L8B0), Pmm1 (CALWIL_R10456, A0A7L4LGE6)
  alpha-D-mannose 1-phosphate = D-mannose 6-phosphate [RHEA:11140]

Not placed at a step:
Other members. Genes: Gmppba (CALWIL_R09715, A0A7L4KKF6)
